Bacillus amyloliquefaciens JP3042
=================================

Carbohydrate-active enzymes of this genome, by CAZy family (locus or protein name [GenBank protein]).
Taxonomy ID: 1390
Lineage: cellular organisms; Bacteria; Bacillati; Bacillota; Bacilli; Caryophanales; Bacillaceae; Bacillus; Bacillus subtilis group; group; Bacillus amyloliquefaciens
Glycoside Hydrolases (GH) in 39 proteins; GlycosylTransferases (GT) in 41 proteins; Polysaccharide Lyases (PL) in 3 proteins; Carbohydrate Esterases (CE) in 9 proteins; Auxiliary Activitys (AA) in 1 proteins; Carbohydrate-Binding Modules (CBM) in 19 proteins

GH1 (4): BAJP3042_18950 (AscB) [QZT40853.1]; BAJP3042_01815 [QZT41309.1]; BAJP3042_06145 (LacG) [QZT42078.1]; BAJP3042_18690 [QZT40807.1]
GH3 (1): BAJP3042_01060 [QZT41175.1]
GH4 (3): BAJP3042_14310 (MelA) [QZT40006.1]; BAJP3042_18620 (LicH) [QZT40793.1]; BAJP3042_04160 (GlvA) [QZT41729.1]
GH5+CBM3 (1): BAJP3042_09540 [QZT42720.1]
GH11 (1): BAJP3042_17665 (XynA) [QZT40611.1]
GH13 (3): BAJP3042_01575 [QZT41263.1]; BAJP3042_14870 [QZT40086.1]; BAJP3042_03980 (TreC) [QZT41695.1]
GH13+CBM26 (1): BAJP3042_01665 [QZT41280.1]
GH16 (1): BAJP3042_18840 [QZT40834.1]
GH18 (1): BAJP3042_06975 [QZT42235.1]
GH23 (2): BAJP3042_05840 [QZT42024.1]; BAJP3042_09920 [QZT39202.1]
GH26 (1): BAJP3042_18705 [QZT40810.1]
GH30 (1): BAJP3042_09560 [QZT42724.1]
GH32 (3): BAJP3042_19585 [QZT42945.1]; BAJP3042_16660 [QZT40420.1]; BAJP3042_18390 [QZT40751.1]
GH43 (2): BAJP3042_18970 [QZT40856.1]; BAJP3042_13655 [QZT39883.1]
GH43+CBM6 (1): BAJP3042_09565 [QZT42838.1]
GH43+CBM91 (1): BAJP3042_09170 (XynB) [QZT42655.1]
GH46 (1): BAJP3042_15580 (CsN) [QZT40219.1]
GH51 (2): BAJP3042_13610 [QZT39875.1]; BAJP3042_13500 [QZT39854.1]
GH53 (1): BAJP3042_06115 [QZT42073.1]
GH68 (1): BAJP3042_19580 [QZT40967.1]
GH73 (3): BAJP3042_08890 [QZT42602.1]; BAJP3042_17250 [QZT40532.1]; BAJP3042_14765 [QZT40069.1]
GH126 (1): BAJP3042_02270 [QZT41396.1]
GH171 (1): BAJP3042_01055 [QZT41174.1]
GT1 (3): BAJP3042_06210 [QZT42814.1]; BAJP3042_10075 [QZT39231.1]; BAJP3042_03015 [QZT41524.1]
GT2 (15): BAJP3042_03790 [QZT41660.1]; BAJP3042_16530 [QZT40396.1]; BAJP3042_17275 [QZT40537.1]; BAJP3042_06540 [QZT42153.1]; BAJP3042_02285 [QZT41399.1]; BAJP3042_03755 [QZT41653.1]; BAJP3042_10295 [QZT39267.1]; BAJP3042_16555 [QZT40401.1]; BAJP3042_04320 [QZT41760.1]; BAJP3042_17145 [QZT40511.1]; BAJP3042_18330 [QZT40740.1]; BAJP3042_06675 [QZT42178.1]; BAJP3042_17230 [QZT40528.1]; BAJP3042_18360 [QZT40745.1]; BAJP3042_16540 [QZT40398.1]
GT4 (7): BAJP3042_10865 (BshA) [QZT39369.1]; BAJP3042_17165 [QZT40515.1]; BAJP3042_19510 [QZT40954.1]; BAJP3042_16550 [QZT40400.1]; BAJP3042_16560 [QZT40402.1]; BAJP3042_17140 [QZT40510.1]; BAJP3042_19525 [QZT40957.1]
GT8 (1): BAJP3042_18575 [QZT40785.1]
GT26 (1): BAJP3042_17240 [QZT40530.1]
GT28 (2): BAJP3042_10565 [QZT39313.1]; BAJP3042_07730 (MurG) [QZT42380.1]
GT51 (4): BAJP3042_14990 [QZT40110.1]; BAJP3042_10795 [QZT39355.1]; BAJP3042_05190 [QZT41906.1]; BAJP3042_18090 [QZT40696.1]
GT119 (4): BAJP3042_18425 [QZT40758.1]; BAJP3042_07725 (SpovE) [QZT42379.1]; BAJP3042_17620 (FtsW) [QZT40603.1]; BAJP3042_07545 [QZT42344.1]
GT122 (1): BAJP3042_16545 [QZT40399.1]
GTnc (3): BAJP3042_03750 [QZT41652.1]; BAJP3042_18300 [QZT40735.1]; BAJP3042_03760 [QZT41654.1]
PL1 (2): BAJP3042_03840 [QZT41669.1]; BAJP3042_18935 [QZT40851.1]
PL9 (1): BAJP3042_16990 [QZT40481.1]
CE4 (5): BAJP3042_04085 (PdaA) [QZT41716.1]; BAJP3042_08465 [QZT42524.1]; BAJP3042_04950 [QZT41861.1]; BAJP3042_00940 (PdaB) [QZT41165.1]; BAJP3042_12600 [QZT39695.1]
CE7 (1): BAJP3042_01730 (CaH) [QZT41293.1]
CE9 (1): BAJP3042_16855 (NagA) [QZT40456.1]
CE14 (1): BAJP3042_10870 (Bshb1) [QZT39370.1]
CEnc (1): BAJP3042_12670 [QZT39705.1]
AA10 (1): BAJP3042_09260 [QZT42668.1]
CBM50 (9): BAJP3042_06965 (YkvP) [QZT42233.1]; BAJP3042_06970 [QZT42234.1]; BAJP3042_07105 [QZT42820.1]; BAJP3042_11140 [QZT39424.1]; BAJP3042_06435 [QZT42133.1]; BAJP3042_06300 [QZT42108.1]; BAJP3042_13275 [QZT39815.1]; BAJP3042_13135 (SafA) [QZT39788.1]; BAJP3042_06500 [QZT42145.1]
CBM50+CBM50 (2): BAJP3042_04845 [QZT41840.1]; BAJP3042_09950 [QZT39207.1]
CBM50+CBM50+CBM50+CBM50 (1): BAJP3042_10070 [QZT39230.1]
CBM50+CBM50+CBM50+CBM50+CBM50 (1): BAJP3042_04820 [QZT41835.1]
CBM50+CBM50+GH18 (2): BAJP3042_00115 [QZT42755.1]; BAJP3042_06725 [QZT42188.1]